Organism: Pichia inconspicua. Proteins placed by automatic annotation (unreviewed entries).

Sub-pathway: xanthine from guanine
Step 1 of 1: guanine deaminase (EC 3.5.4.3). Genes: CANINC_001469 (A0A4T0X3M6)
  guanine + H2O + H(+) = xanthine + NH4(+) [RHEA:14665]

Pathway: guanine degradation (purine metabolism) in Pichia inconspicua.
